# Glycerophospholipid metabolism - Ferruginibacter albus
KEGG pathway fei00564
Organism: Ferruginibacter albus (Prokaryotes > Bacteria > Bacteroidota > Ferruginibacter)
Derived from the reference map by orthology, which does not show that the pathway is active here.
Class: Metabolism > Lipid metabolism

Phosphatidylethanolamine (PE) biosynthesis, PA => PS => PE (module M00093, complete in this genome):
1) Phosphatidate => CDP-diacylglycerol. CTP + Phosphatidate <=> Diphosphate + CDP-diacylglycerol (R01799, EC 2.7.7.41). Catalysed by phosphatidate cytidylyltransferase: K9M53_14800.
2) CDP-diacylglycerol => Phosphatidylserine. CDP-diacylglycerol + L-Serine <=> CMP + Phosphatidylserine (R01800, EC 2.7.8.8). Catalysed by CDP-diacylglycerol---serine O-phosphatidyltransferase: K9M53_12460.
3) Phosphatidylserine => Phosphatidylethanolamine. Phosphatidylserine <=> Phosphatidylethanolamine + CO2 (R02055, EC 4.1.1.65). Catalysed by phosphatidylserine decarboxylase: K9M53_15135.

Further reactions:
1,2-Diacyl-sn-glycerol => Phosphatidate. ATP + 1,2-Diacyl-sn-glycerol <=> ADP + Phosphatidate (R02240, EC 2.7.1.107). Catalysed by diacylglycerol kinase (ATP): K9M53_13900.
sn-Glycero-3-phosphocholine => sn-Glycerol 3-phosphate + Choline. sn-Glycero-3-phosphocholine + H2O <=> Choline + sn-Glycerol 3-phosphate (R01030, EC 3.1.4.46). Catalysed by glycerophosphoryl diester phosphodiesterase: K9M53_03770.
sn-Glycerol 3-phosphate <=> Glycerone phosphate. sn-Glycerol 3-phosphate + NAD+ <=> Glycerone phosphate + NADH + H+ (R00842, EC 1.1.1.94). Catalysed by glycerol-3-phosphate dehydrogenase (NAD(P)+): K9M53_14085.
1-Acyl-sn-glycerol 3-phosphate => Phosphatidate. Phosphatidate + CoA <=> 1-Acyl-sn-glycerol 3-phosphate + Acyl-CoA (R02241, EC 2.3.1.51). Catalysed by 1-acyl-sn-glycerol-3-phosphate acyltransferase: K9M53_04530, K9M53_10910, K9M53_13790.
sn-Glycerol 3-phosphate <=> Glycerone phosphate. sn-Glycerol 3-phosphate + NADP+ <=> Glycerone phosphate + NADPH + H+ (R00844, EC 1.1.1.94). Catalysed by glycerol-3-phosphate dehydrogenase (NAD(P)+): K9M53_14085.
sn-Glycerol 3-phosphate => 1-Acyl-sn-glycerol 3-phosphate. Acyl phosphate + sn-Glycerol 3-phosphate <=> 1-Acyl-sn-glycerol 3-phosphate + Orthophosphate (R12241, EC 2.3.1.275). Catalysed by acyl phosphate:glycerol-3-phosphate acyltransferase: plsY (K9M53_06935).
sn-Glycero-3-phosphoethanolamine => Ethanolamine + sn-Glycerol 3-phosphate. sn-Glycero-3-phosphoethanolamine + H2O <=> Ethanolamine + sn-Glycerol 3-phosphate (R01470, EC 3.1.4.46). Catalysed by glycerophosphoryl diester phosphodiesterase: K9M53_03770.
Phosphatidylglycerol => Cardiolipin. 2 Phosphatidylglycerol <=> Cardiolipin + Glycerol (R07390, EC 2.7.8.-). Catalysed by cardiolipin synthase A/B: K9M53_13300.

Modules complete in this genome:
Phosphatidylethanolamine (PE) biosynthesis, PA => PS => PE (M00093)
